# RNA biosynthesis > transcriptional regulation > transcription factor (BSD)

Organism: Coffea canephora
Source: MapMan bin assignment (PLAZA 5.0)

Genes assigned to this bin (7):
Cc06_g08030, Cc10_g05150, Cc01_g17040, Cc04_g08230, Cc01_g19870, Cc07_g07290, Cc03_g02830

Identifier: 15.5.33
Parent bin: RNA biosynthesis > transcriptional regulation
